Carbohydrate metabolism > oxidative pentose phosphate pathway > non-oxidative phase > ribose 5-phosphate isomerase
Ceratophyllum demersum, MapMan bin assignment (PLAZA 5.0)

Identifier: 3.9.2.1
Parent bin: Carbohydrate metabolism > oxidative pentose phosphate pathway > non-oxidative phase

Genes assigned to this bin (3):
- CDE10G0370
- CDE07G1771
- CDE04G0264
